MapMan bin: Protein modification > phosphorylation > protein aspartate phosphatase superfamily > FCP phosphatase families > subcluster I phosphatase
Species: Schrenkiella parvula
Database: MapMan bin assignment (PLAZA 5.0)
Identifier: 18.4.26.1.7
Parent bin: Protein modification > phosphorylation > protein aspartate phosphatase superfamily > FCP phosphatase families

Genes assigned to this bin (6):
- Sp4g18840
- Sp4g18830
- Sp2g18040
- Sp7g05270
- Sp1g30490
- Sp1g30480
